Organism: Flavobacterium petrolei. Proteins placed by automatic annotation (unreviewed entries).

Member: enoyl-[acyl-carrier-protein] reductase (NADH) (EC 1.3.1.9); trans-2-enoyl-CoA reductase (NAD(+)) (EC 1.3.1.44). Genes: fabV (DR871_006840, A0A482TL70)
  a 2,3-saturated acyl-[ACP] + NAD(+) = a (2E)-enoyl-[ACP] + NADH + H(+) [RHEA:10240]
  a 2,3-saturated acyl-CoA + NAD(+) = a (2E)-enoyl-CoA + NADH + H(+) [RHEA:18177]
Member: beta-ketoacyl-[acyl-carrier-protein] synthase III (EC 2.3.1.180). Genes: fabH (DR871_003030, A0A482TYR7), fabH (DR871_011610, A0A482TZ77)
  malonyl-[ACP] + acetyl-CoA + H(+) = 3-oxobutanoyl-[ACP] + CO2 + CoA [RHEA:12080]
Member: 3-oxoacyl-[acyl-carrier-protein] reductase (EC 1.1.1.100). Genes: fabG (DR871_008185, A0A482TVE9)
  a (3R)-hydroxyacyl-[ACP] + NADP(+) = a 3-oxoacyl-[ACP] + NADPH + H(+) [RHEA:17397]
Member: beta-ketoacyl-[acyl-carrier-protein] synthase I (EC 2.3.1.41); beta-ketoacyl-[acyl-carrier-protein] synthase II (EC 2.3.1.179). Genes: fabF (DR871_003300, A0A482TK01)
  a fatty acyl-[ACP] + malonyl-[ACP] + H(+) = a 3-oxoacyl-[ACP] + holo-[ACP] + CO2 [RHEA:22836]
  (9Z)-hexadecenoyl-[ACP] + malonyl-[ACP] + H(+) = 3-oxo-(11Z)-octadecenoyl-[ACP] + holo-[ACP] + CO2 [RHEA:55040]
Other members. Genes: accB (DR871_003025, A0A482TLJ9), acpP (DR871_003295, A0A482TYL4)

Pathway: fatty acid biosynthesis (lipid metabolism) in Flavobacterium petrolei.
